5-phospho-alpha-D-ribose 1-diphosphate biosynthesis in Bos indicus x Bos taurus

Class: Metabolic intermediate biosynthesis. Proteins placed by automatic annotation (unreviewed entries).

Other members. Genes: ENSBIXG00000025870.1 (A0A4W2DBD7)
